One subsystem of Gut microbiome atlas model msp_0766, a genome-scale metabolic model of unclassified Oscillibacter (metagenomic species pangenome msp_0766): 4 reactions.
The model file names no subsystems; reactions are grouped by the subsystem or pathway that their identifiers have in BiGG, VMH, KEGG or MetaCyc, so a group may be only a fragment of its pathway.

1. Carbonic acid hydro-lyase, EC 4.2.1.1
   H+ + H2CO3 <=> H2O + CO2  (cytosol)

2. Ammonia:(acceptor) oxidoreductase, EC 1.7.1.10, 1.7.99.1
   NADH + 2 H+ + Hydroxylamine => H2O + NAD + NH3  (cytosol)

3. Nitrile aminohydrolase, EC 3.5.5.1, 3.5.5.2, 3.5.5.5, 3.5.5.7
   2 H2O + R-CN <=> NH3 + Carboxylic acid  (cytosol)

4. ATP:carbamate phosphotransferase, EC 2.7.2.2
   ADP + Carbamoylphosphate => ATP + H+ + Carbamate  (cytosol)

Subsystem: Nitrogen metabolism